A KEGG organism pathway
Organism: Corynebacterium breve (Prokaryotes > Bacteria > Actinomycetota > Corynebacterium)
Genes are placed on KEGG's reference pathway by orthology. The organism may not use every step.

Reaction sequence 1 (genes listed for only part of it):
1) D-Glucose 1-phosphate => ADP-glucose. ATP + D-Glucose 1-phosphate <=> Diphosphate + ADP-glucose (R00948, EC 2.7.7.27). Catalysed by glucose-1-phosphate adenylyltransferase: glgC (QP027_04035).
2) ADP-glucose => Amylose. Reaction R02421. No gene is listed for this step.
3) Amylose <=> Starch (R02110, EC 2.4.1.18). Catalysed by 1,4-alpha-glucan branching enzyme: glgB (QP027_04435).
4) Starch => Maltodextrin. Starch + n H2O <=> (n+1) Maltodextrin (R11261, EC 3.2.1.68). Catalysed by isoamylase: glgX (QP027_07305).
5) Maltodextrin <=> 1-alpha-D-[(1->4)-alpha-D-Glucosyl](n-1)-alpha-D-glucopyranoside (R01824, EC 5.4.99.15). Catalysed by (1->4)-alpha-D-glucan 1-alpha-D-glucosylmutase: treY (QP027_07320).
6) 1-alpha-D-[(1->4)-alpha-D-Glucosyl](n-1)-alpha-D-glucopyranoside => alpha,alpha-Trehalose. 1-alpha-D-[(1->4)-alpha-D-Glucosyl](n-1)-alpha-D-glucopyranoside + H2O <=> alpha,alpha-Trehalose + Maltodextrin (R11256, EC 3.2.1.141). Catalysed by maltooligosyltrehalose trehalohydrolase: treZ (QP027_07345).

Reaction sequence 2:
1) Starch => D-Glucose 1-phosphate. Starch + Orthophosphate <=> Amylose + D-Glucose 1-phosphate (R02111, EC 2.4.1.1). Catalysed by glycogen phosphorylase: QP027_07210; 4-alpha-glucanotransferase: malQ (QP027_08190).
2) D-Glucose 1-phosphate <=> D-Glucose 6-phosphate (R08639, EC 5.4.2.2). Catalysed by phosphoglucomutase: pgm (QP027_09170).

Further reactions:
  D-Glucose 1-phosphate => UDP-glucose. UTP + D-Glucose 1-phosphate <=> Diphosphate + UDP-glucose (R00289, EC 2.7.7.9). Catalysed by UTP--glucose-1-phosphate uridylyltransferase: QP027_03230.
  D-Glucose => D-Glucose 6-phosphate. ATP + D-Glucose <=> ADP + D-Glucose 6-phosphate (R00299, EC 2.7.1.2). Catalysed by glucokinase: QP027_07595.
  D-Glucose 6-phosphate <=> D-Fructose 6-phosphate (R00771, EC 5.3.1.9). Catalysed by glucose-6-phosphate isomerase: pgi (QP027_02990).
  UDP-glucose + D-Glucose 6-phosphate => alpha,alpha'-Trehalose 6-phosphate. UDP-glucose + alpha-D-Glucose 6-phosphate <=> UDP + alpha,alpha'-Trehalose 6-phosphate (R02737, EC 2.4.1.15). Catalysed by trehalose 6-phosphate synthase: QP027_09505.
  alpha,alpha'-Trehalose 6-phosphate => alpha,alpha-Trehalose. alpha,alpha'-Trehalose 6-phosphate + H2O <=> alpha,alpha-Trehalose + Orthophosphate (R02778, EC 3.1.3.12). Catalysed by trehalose 6-phosphate phosphatase: otsB (QP027_09515).
  D-Glucose 1-phosphate + ADP-glucose => alpha-Maltose 1-phosphate. ADP-glucose + D-Glucose 1-phosphate <=> ADP + alpha-Maltose 1-phosphate (R11530, EC 2.4.1.342). Catalysed by alpha-maltose-1-phosphate synthase: glgA (QP027_04030).
  alpha-Maltose 1-phosphate => Amylose. alpha-Maltose 1-phosphate + Amylose(n) <=> Orthophosphate + Amylose(n+2) (R09994, EC 2.4.99.16). Catalysed by starch synthase (maltosyl-transferring): QP027_04440.
  Cellobiose => D-Glucose. Cellobiose + H2O <=> 2 D-Glucose (R00306, EC 3.2.1.21). Catalysed by beta-glucosidase: QP027_00755, QP027_12115.
  Cellodextrin => Cellobiose + D-Glucose. Cellodextrin + (n-2) H2O <=> (n-2) D-Glucose + Cellobiose (R02887, EC 3.2.1.21). Catalysed by beta-glucosidase: QP027_00755, QP027_12115.
  Starch <=> Dextrin + Maltose (R02112, EC 3.2.1.1). Catalysed by maltose alpha-D-glucosyltransferase / alpha-amylase: treS (QP027_08245).
  Maltose <=> alpha,alpha-Trehalose (R01557, EC 5.4.99.16). Catalysed by maltose alpha-D-glucosyltransferase / alpha-amylase: treS.
  Maltose => D-Glucose + Amylose. Amylose + n D-Glucose <=> n Maltose (R05196, EC 2.4.1.25). Catalysed by 4-alpha-glucanotransferase: malQ.
  Maltodextrin => Maltose. Maltodextrin + H2O <=> Maltose (R11262, EC 3.2.1.1). Catalysed by maltose alpha-D-glucosyltransferase / alpha-amylase: treS.
  Sucrose => D-Glucose + D-Fructose. Sucrose + H2O <=> D-Fructose + D-Glucose (R00801, EC 3.2.1.26). Catalysed by beta-fructofuranosidase: QP027_01455, QP027_04025.
  D-Fructose => D-Fructose 6-phosphate. ATP + D-Fructose <=> ADP + D-Fructose 6-phosphate (R00760, EC 2.7.1.4). Catalysed by fructokinase: QP027_01450.
  Sucrose => Sucrose 6-phosphate. Sucrose + Protein N(pi)-phospho-L-histidine <=> Sucrose 6-phosphate + Protein histidine (R00811, EC 2.7.1.211). Catalysed by sucrose PTS system EIIBCA or EIIBC component: QP027_01460.
  Sucrose 6-phosphate => D-Fructose + D-Glucose 6-phosphate. Sucrose 6-phosphate + H2O <=> D-Fructose + D-Glucose 6-phosphate (R03921, EC 3.2.1.26). Catalysed by beta-fructofuranosidase: QP027_01455, QP027_04025.
  beta-D-Glucoside => D-Glucose. beta-D-Glucoside + H2O <=> D-Glucose + ROH (R03527, EC 3.2.1.21). Catalysed by beta-glucosidase: QP027_00755, QP027_12115.

Name of this pathway: Starch and sucrose metabolism - Corynebacterium breve
KEGG pathway cbre00500
Class: Metabolism > Carbohydrate metabolism
